Purine metabolism in Listeria aquatica FSL S10 1188
Subsystem of EMBL GEMs Listeria aquatica FSL S10 1188, a genome-scale metabolic model of Listeria aquatica FSL S10 1188. It holds 3 reactions and 2 genes.
The model file names no subsystems; reactions are grouped by the subsystem or pathway that their identifiers have in BiGG, VMH, KEGG or MetaCyc, so a group may be only a fragment of its pathway.

1. Allantoin transport in via proton symport
   Allantoin [extracellular space] + H+ [extracellular space] ⇌ Allantoin [cytosol] + H+ [cytosol]

2. Deoxyadenosine kinase, EC 2.7.1.76
   ATP + Deoxyadenosine → ADP + DAMP + H+  (cytosol)
   Genes: WP_036072305.1

3. Nucleoside diphosphate kinase  ATPIDP, EC 2.7.4.6
   ATP + IDP → ADP + ITP  (cytosol)
   Genes: WP_036071828.1